One subsystem of EMBL GEMs Dubosiella newyorkensis NYU BL A4, a genome-scale metabolic model of Dubosiella newyorkensis NYU BL A4: 70 reactions and 63 genes.
The model file names no subsystems; reactions are grouped by the subsystem or pathway that their identifiers have in BiGG, VMH, KEGG or MetaCyc, so a group may be only a fragment of its pathway.

1. 5-dehydro-D-gluconate reductase, EC 1.1.1.69
   5-Dehydro-D-gluconate + H+ + NADPH ⇌ D-Gluconate + NADP+  (cytosol)
   Genes: BO225_RS07555 [WP_076341639_1]

2. Alpha-amylase
   1,4-alpha-D-glucan → Maltohexaose  (cytosol)
   Genes: WP_076341598.1

3. Amylomaltase (maltohexaose), EC 2.4.1.25
   Maltose + Maltohexaose → D-Glucose + Maltoheptaose  (cytosol)
   Genes: WP_076340813.1

4. Xylose isomerase, EC 5.3.1.5
   D-Glucose ⇌ D-Fructose  (cytosol)

5. Hexokinase (D-fructose:ATP), EC 2.7.1.4
   ATP + D-Fructose → ADP + D-Fructose 6-phosphate + H+  (cytosol)
   Genes: BO225_RS02860 [WP_076340773_1]

6. D-fructose 6-phosphate phosphatase
   D-Fructose 6-phosphate + H2O → D-Fructose + Phosphate  (cytosol)
   Genes: BO225_RS04175 [WP_076341015_1] or BO225_RS10040 [WP_076342093_1]

7. Mannose-6-phosphate isomerase, EC 5.3.1.8
   D-Mannose 6-phosphate ⇌ D-Fructose 6-phosphate  (cytosol)
   Genes: BO225_RS04055 [WP_076340994_1] or BO225_RS11020 [WP_076342268_1]

8. Maltodextrin glucosidase (maltoheptaose), EC 3.2.1.20
   H2O + Maltoheptaose → D-Glucose + Maltohexaose  (cytosol)
   Genes: BO225_RS04570 [WP_076341094_1] or BO225_RS08230 [WP_076341764_1]

9. Maltodextrin glucosidase (maltohexaose), EC 3.2.1.20
   H2O + Maltohexaose → D-Glucose + Maltopentaose  (cytosol)
   Genes: BO225_RS04570 [WP_076341094_1] or BO225_RS08230 [WP_076341764_1]

10. Amylomaltase (maltopentaose), EC 2.4.1.25
   Maltose + Maltopentaose → D-Glucose + Maltohexaose  (cytosol)
   Genes: WP_076340813.1

11. Maltodextrin phosphorylase (maltohexaose), EC 2.4.1.1
   Maltohexaose + Phosphate ⇌ D-Glucose 1-phosphate + Maltopentaose  (cytosol)
   Genes: BO225_RS09900 [WP_076342067_1]

12. Maltodextrin phosphorylase (maltopentaose), EC 2.4.1.1
   Maltopentaose + Phosphate ⇌ D-Glucose 1-phosphate + Maltotetraose  (cytosol)
   Genes: BO225_RS09900 [WP_076342067_1]

13. Maltodextrin phosphorylase (maltoheptaose), EC 2.4.1.1
   Maltoheptaose + Phosphate ⇌ D-Glucose 1-phosphate + Maltohexaose  (cytosol)
   Genes: BO225_RS09900 [WP_076342067_1]

14. Phosphoglucomutase, EC 5.4.2.5
   D-Glucose 1-phosphate ⇌ D-Glucose 6-phosphate  (cytosol)
   Genes: BO225_RS05950 [WP_076341344_1] or glmM [WP_076341931_1] or BO225_RS09835 [WP_076342055_1]

15. Amylomaltase (maltotetraose), EC 2.4.1.25
   Maltose + Maltotetraose → D-Glucose + Maltopentaose  (cytosol)
   Genes: WP_076340813.1

16. Maltodextrin glucosidase (maltopentaose), EC 3.2.1.74
   H2O + Maltopentaose → D-Glucose + Maltotetraose  (cytosol)
   Genes: BO225_RS04570 [WP_076341094_1] or BO225_RS08230 [WP_076341764_1]

17. Maltodextrin glucosidase (maltotetraose)
   H2O + Maltotetraose → D-Glucose + Maltotriose  (cytosol)
   Genes: BO225_RS04570 [WP_076341094_1] or BO225_RS08230 [WP_076341764_1]

18. Amylomaltase (maltotriose), EC 2.4.1.25
   Maltose + Maltotriose → D-Glucose + Maltotetraose  (cytosol)
   Genes: WP_076340813.1

19. Maltodextrin glucosidase (maltotriose), EC 3.2.1.20
   H2O + Maltotriose → D-Glucose + Maltose  (cytosol)
   Genes: BO225_RS04570 [WP_076341094_1] or BO225_RS08230 [WP_076341764_1]

20. Arbutin 6-phosphate glucohydrolase, EC 3.2.1.86
   Arbutin 6-phosphate + H2O → D-Glucose 6-phosphate + Hydroquinone  (cytosol)
   Genes: BO225_RS01310 [WP_076340483_1] or BO225_RS04505 [WP_076341082_1]

21. N-acetylmuramate 6-phosphate hydrolase, EC 4.2.1.126
   N-acetylmuramate 6-phosphate + H2O → N-Acetyl-D-glucosamine 6-phosphate + D-Lactate  (cytosol)
   Genes: murQ [WP_076340827_1]

22. N-acetylglucosamine-6-phosphate deacetylase, EC 3.5.1.25
   N-Acetyl-D-glucosamine 6-phosphate + H2O → Acetate + D-Glucosamine 6-phosphate  (cytosol)
   Genes: nagA [WP_076340466_1]

23. Glucosamine-6-phosphate deaminase, EC 3.5.99.6
   D-Glucosamine 6-phosphate + H2O → D-Fructose 6-phosphate + Ammonium  (cytosol)
   Genes: nagB [WP_076340392_1]

24. N-acetylmannosamine 6-phosphate epimerase, EC 5.1.3.9
   N-Acetyl-D-mannosamine 6-phosphate ⇌ N-Acetyl-D-glucosamine 6-phosphate  (cytosol)
   Genes: BO225_RS06870 [WP_076341517_1]

25. N-Acetylneuraminate lyase, EC 4.1.3.3
   N-Acetylneuraminate → N-Acetyl-D-mannosamine + Pyruvate  (cytosol)
   Genes: BO225_RS11000 [WP_076342264_1]

26. N-acetyl-D-mannosamine kinase, EC 2.7.1.60
   N-Acetyl-D-mannosamine + ATP → N-Acetyl-D-mannosamine 6-phosphate + ADP + H+  (cytosol)
   Genes: hprK [WP_076341590_1]

27. Methylisocitrate lyase, EC 4.1.3.30
   Methylisocitrate ⇌ Pyruvate + Succinate  (cytosol)

28. Alcohol dehydrogenase (glycerol), EC 1.1.1.72
   D-Glyceraldehyde + H+ + NADH ⇌ Glycerol + NAD+  (cytosol)
   Genes: BO225_RS10340 [WP_076342141_1]

29. Glycerol kinase, EC 2.7.1.30
   ATP + Glycerol → ADP + Glycerol 3-phosphate + H+  (cytosol)
   Genes: glpK [WP_076341462_1]

30. Glycerol-3-phosphate dehydrogenase (NADP), EC 1.1.1.94
   Glycerol 3-phosphate + NADP+ ⇌ Dihydroxyacetone phosphate + H+ + NADPH  (cytosol)
   Genes: BO225_RS04650 [WP_076341109_1]

31. Tagatose-bisphosphate aldolase, EC 4.1.2.40
   D-Tagatose 1,6-biphosphate ⇌ Dihydroxyacetone phosphate + Glyceraldehyde 3-phosphate  (cytosol)

32. Glycerol-3-phosphatase, EC 3.1.3.21
   Glycerol 3-phosphate + H2O → Glycerol + Phosphate  (cytosol)
   Genes: BO225_RS04175 [WP_076341015_1] or BO225_RS10040 [WP_076342093_1]

33. Alcohol dehydrogenase (butanol), EC 1.1.1, 1.1.1.-
   NAD+ + Butanol ⇌ Butanal + H+ + NADH  (cytosol)
   Genes: BO225_RS10340 [WP_076342141_1]

34. Allantoate amidohydrolase, EC 3.5.3.9
   Allantoate + 2 H+ + 2 H2O → CO2 + 2 Ammonium + (-)-Ureidoglycolate  (cytosol)

35. Altronate hydrolase, EC 4.2.1.7
   D-Altronate → 2-Dehydro-3-deoxy-D-gluconate + H2O  (cytosol)
   Genes: BO225_RS08275 [WP_076341769_1]

36. 2-dehydro-3-deoxygluconokinase, EC 2.7.1.45
   2-Dehydro-3-deoxy-D-gluconate + ATP → 2-Dehydro-3-deoxy-D-gluconate 6-phosphate + ADP + H+  (cytosol)
   Genes: BO225_RS07080 [WP_076341557_1]

37. L-fucose isomerase, EC 5.3.1.3
   D Arabinose ⇌ D-Ribulose  (cytosol)
   Genes: mutS [WP_076340557_1]

38. 6-phospho-beta-glucosidase
   H2O + 6pgg c → D-Glucose 6-phosphate + D-Glucose  (cytosol)
   Genes: BO225_RS01310 [WP_076340483_1] or BO225_RS04505 [WP_076341082_1]

39. 3,5-cyclic-nucleotide phosphodiesterase
   H2O + Cyclic diguanosine monophosphate → H+ + 5-Phosphoguanylyl(3->5)guanosine  (cytosol)
   Genes: BO225_RS06785 [WP_076341501_1] or BO225_RS07205 [WP_076341581_1] or BO225_RS09155 [WP_076341932_1]

40. Deoxyribokinase, EC 2.7.1.15
   ATP + Deoxyribose → 2-Deoxy-D-ribose 5-phosphate + ADP + H+  (cytosol)
   Genes: BO225_RS08890 [WP_076341877_1]

41. Deoxyribose-phosphate aldolase, EC 4.1.2.4
   2-Deoxy-D-ribose 5-phosphate → Acetaldehyde + Glyceraldehyde 3-phosphate  (cytosol)
   Genes: deoC [WP_076340993_1]

42. Beta-fructofuranosidase, EC 3.2.1.26
   H2O + Sucrose 6-phosphate → D-Fructose + D-Glucose 6-phosphate  (cytosol)
   Genes: BO225_RS02865 [WP_076340774_1] or WP_076341042.1

43. Fructose-1-phosphate kinase, EC 2.7.1.56
   ATP + D-Fructose 1-phosphate → ADP + D-Fructose 1,6-bisphosphate + H+  (cytosol)
   Genes: pfkB [WP_076341552_1]

44. A-galactosidase (melibiose), EC 3.2.1.22
   H2O + Melibiose → D-Galactose + D-Glucose  (cytosol)
   Genes: BO225_RS04570 [WP_076341094_1] or BO225_RS07660 [WP_076341660_1]

45. Galactokinase, EC 2.7.1.6
   ATP + D-Galactose ⇌ ADP + Alpha-D-Galactose 1-phosphate + H+  (cytosol)
   Genes: WP_076341395.1

46. Glucuronate isomerase (D-glucuronate), EC 5.3.1.12
   D-Glucuronate ⇌ D-Fructuronate  (cytosol)
   Genes: uxaC [WP_076342129_1]

47. Mannonate oxidoreductase, EC 1.1.1.57
   D-Mannonate + NAD+ ⇌ D-Fructuronate + H+ + NADH  (cytosol)
   Genes: BO225_RS01225 [WP_076340470_1]

48. Glucuronate isomerase (D-galacturonate), EC 5.3.1.12
   D-Galacturonate ⇌ D-Tagaturonate  (cytosol)
   Genes: uxaC [WP_076342129_1]

49. Tagaturonate reductase, EC 1.1.1.58
   D-Altronate + NAD+ ⇌ H+ + NADH + D-Tagaturonate  (cytosol)
   Genes: BO225_RS08270 [WP_076341768_1]

50. 3-hydroxyadipyl-CoA dehydrogenase (NAD+), EC 1.1.1.35
   (3S)-3-Hydroxyadipyl-CoA + NAD+ ⇌ H+ + NADH + 3-Oxoadipyl-CoA  (cytosol)

51. Hydroxypyruvate reductase (NADH), EC 1.1.1.81
   H+ + Hydroxypyruvate + NADH → (R)-Glycerate + NAD+  (cytosol)
   Genes: WP_083632064.1

52. Hydroxypyruvate reductase (NADPH), EC 1.1.1.81
   H+ + Hydroxypyruvate + NADPH → (R)-Glycerate + NADP+  (cytosol)
   Genes: WP_083632064.1

53. Ketoinositol reductase
   Myo-Inositol + NADP+ ⇌ H+ + NADPH + 2-Inosose  (cytosol)

54. D-mannonate hydrolyase, EC 4.2.1.8
   D-Mannonate → 2-Dehydro-3-deoxy-D-gluconate + H2O  (cytosol)
   Genes: uxuA [WP_076340471_1]

55. 2-Oxobutanoate formate lyase, EC 2.3.1.54
   2-Oxobutanoate + CoA → Formate + Propanoyl-CoA  (cytosol)
   Genes: pflB [WP_076340973_1] or (BO225_RS03765 [WP_076340940_1] and BO225_RS03760 [WP_083632073_1]) or (pflB [WP_076340973_1] and pflA [WP_076340974_1]) or (BO225_RS11565 [WP_076342353_1] and BO225_RS11570 [WP_076342354_1])

56. 2-methylcitrate synthase, EC 2.3.3.5
   H2O + Oxaloacetate + Propanoyl-CoA → 2-Methylcitrate + CoA + H+  (cytosol)
   Genes: WP_076341043.1

57. Phosphate acetyltransferase, EC 2.3.1.8
   Phosphate + Propanoyl-CoA → CoA + Propanoyl phosphate  (cytosol)
   Genes: WP_076340928.1

58. Propionate kinase, EC 2.7.2.15
   ADP + Propanoyl phosphate ⇌ ATP + Propionate (n-C3:0)  (cytosol)
   Genes: BO225_RS04310 [WP_076341045_1]

59. Acetate-CoA ligase (ADP-forming), EC 6.2.1.13
   ATP + CoA + Propionate (n-C3:0) → ADP + Phosphate + Propanoyl-CoA  (cytosol)

60. Phenylacetate-CoA ligase, EC 6.2.1.30
   ATP + CoA + Phenylacetic acid → AMP + Phenylacetyl-CoA + Diphosphate  (cytosol)
   Genes: BO225_RS08875 [WP_076341875_1]

61. Phosphofructokinase, EC 2.7.1.56
   ATP + D-Tagatose 6-phosphate → ADP + H+ + D-Tagatose 1,6-biphosphate  (cytosol)
   Genes: BO225_RS03395 [WP_076340874_1] or pfkA [WP_076341322_1]

62. Phosphomannomutase, EC 5.4.2.8
   D-Mannose 1-phosphate ⇌ D-Mannose 6-phosphate  (cytosol)
   Genes: WP_076341651.1

63. Mannose 6-phosphate phosphatase
   H2O + D-Mannose 6-phosphate → D-Mannose + Phosphate  (cytosol)
   Genes: BO225_RS04175 [WP_076341015_1] or BO225_RS10040 [WP_076342093_1]

64. Hexokinase (D-mannose:ATP), EC 2.7.1.7
   ATP + D-Mannose → ADP + H+ + D-Mannose 6-phosphate  (cytosol)

65. Phosphopentomutase, EC 5.4.2, 5.4.2.2, 5.4.2.7
   Alpha-D-Ribose 1-phosphate ⇌ Alpha-D-Ribose 5-phosphate  (cytosol)
   Genes: BO225_RS08850 [WP_076341871_1]

66. Ribose 5-phosphate phosphatase
   H2O + Alpha-D-Ribose 5-phosphate → Phosphate + D-Ribose  (cytosol)
   Genes: BO225_RS04175 [WP_076341015_1] or BO225_RS10040 [WP_076342093_1]

67. Ribokinase, EC 2.7.1.15
   ATP + D-Ribose → ADP + H+ + Alpha-D-Ribose 5-phosphate  (cytosol)
   Genes: BO225_RS08890 [WP_076341877_1]

68. Sucrose hydrolyzing enzyme, EC 3.2.1.48
   H2O + Sucrose → D-Fructose + D-Glucose  (cytosol)
   Genes: WP_076341042.1 or BO225_RS08230 [WP_076341764_1]

69. Trehalose-6-phosphate hydrolase, EC 3.2.1.93
   H2O + Alpha,alpha'-Trehalose 6-phosphate → D-Glucose 6-phosphate + D-Glucose  (cytosol)
   Genes: WP_076341528.1 or BO225_RS08230 [WP_076341764_1] or WP_083632128.1

70. UDPglucose 4-epimerase, EC 5.1.3.2
   UDPglucose ⇌ UDPgalactose  (cytosol)
   Genes: galE [WP_076340516_1] or BO225_RS04985 [WP_076341171_1] or WP_076342087.1 or BO225_RS04975 [WP_083632092_1]

Genes: BO225_RS07555, WP_076341598.1, BO225_RS01310, BO225_RS04505, murQ, BO225_RS11000, nagA, BO225_RS10340, BO225_RS08275, WP_076340813.1, BO225_RS06870, hprK, mutS, BO225_RS06785, BO225_RS07205, BO225_RS09155, BO225_RS07080, BO225_RS08890, deoC, BO225_RS04175, BO225_RS10040, BO225_RS02865, WP_076341042.1, pfkB, BO225_RS04650, nagB, WP_076341395.1, BO225_RS04570, BO225_RS07660, glpK, uxaC, BO225_RS02860, WP_083632064.1, BO225_RS04055, BO225_RS11020, BO225_RS01225, WP_076341043.1, BO225_RS08230, BO225_RS09900, uxuA, pflB, BO225_RS03765, BO225_RS03760, pflA, BO225_RS11565, BO225_RS11570, BO225_RS08875, BO225_RS03395, pfkA, BO225_RS05950, glmM, BO225_RS09835, WP_076341651.1, BO225_RS04310, BO225_RS08850, WP_076340928.1, BO225_RS08270, WP_076341528.1, WP_083632128.1, galE, BO225_RS04985, WP_076342087.1, BO225_RS04975

Subsystem: Alternate Carbon Metabolism